Organism: Profundibacter amoris. Proteins placed by automatic annotation (unreviewed entries).

Member: glycine hydroxymethyltransferase (EC 2.1.2.1); D-alanine 2-hydroxymethyltransferase (EC 2.1.2.7). Genes: glyA (BAR1_12800, A0A347UIP5)
  (6R)-5,10-methylene-5,6,7,8-tetrahydrofolate + glycine + H2O = (6S)-5,6,7,8-tetrahydrofolate + L-serine [RHEA:15481]
  (6R)-5,10-methylene-5,6,7,8-tetrahydrofolate + D-alanine + H2O = 2-methylserine + (6S)-5,6,7,8-tetrahydrofolate [RHEA:10064]
Member: methylenetetrahydrofolate reductase (NADH) (EC 1.5.1.54); methylenetetrahydrofolate reductase [NAD(P)H] (EC 1.5.1.20). Genes: metF (BAR1_04000, A0A347UE88)
  (6S)-5-methyl-5,6,7,8-tetrahydrofolate + NAD(+) = (6R)-5,10-methylene-5,6,7,8-tetrahydrofolate + NADH + H(+) [RHEA:19821]
Member: formate--tetrahydrofolate ligase (EC 6.3.4.3). Genes: fhs (BAR1_11470, A0A347UI08)
  (6S)-5,6,7,8-tetrahydrofolate + formate + ATP = (6R)-10-formyltetrahydrofolate + ADP + phosphate [RHEA:20221]
Member: methenyltetrahydrofolate cyclohydrolase (EC 3.5.4.9); methylenetetrahydrofolate dehydrogenase (NADP(+)) (EC 1.5.1.5). Genes: folD (BAR1_11465, A0A347ULS4)
  (6R)-5,10-methenyltetrahydrofolate + H2O = (6R)-10-formyltetrahydrofolate + H(+) [RHEA:23700]
  (6R)-5,10-methylene-5,6,7,8-tetrahydrofolate + NADP(+) = (6R)-5,10-methenyltetrahydrofolate + NADPH [RHEA:22812]

Pathway: tetrahydrofolate interconversion (one-carbon metabolism) in Profundibacter amoris.
